D-galactose degradation I (Leloir pathway)

Organism: Kalanchoe fedtschenkoi
Source: KfedtschenkoiCyc enzyme list, placed on PMN pathways by enzyme name (computationally predicted pathway/genome database)

Reactions in order:
1. UDP-α-D-galactose <=> UDP-α-D-glucose (EC 5.1.3.2; UDPGLUCEPIM-RXN)
   enzyme: UDP-glucose 4-epimerase, encoded by Kaladp0101s0086, Kaladp0008s0068, Kaladp0042s0001, Kaladp0042s0339, Kaladp0003s0012, Kaladp0059s0347
   follows step 4
2. β-D-galactopyranose => α-D-galactopyranose (EC 5.1.3.3; ALDOSE1EPIM-RXN)
   enzyme: aldose 1-epimerase, encoded by Kaladp0009s0053, Kaladp0095s0777, Kaladp0095s0580, Kaladp0061s0152
3. α-D-galactopyranose + ATP => H+ + α-D-galactose 1-phosphate + ADP (EC 2.7.1.6; GALACTOKIN-RXN)
   enzyme: galactokinase, encoded by Kaladp0059s0347
4. UDP-α-D-glucose + α-D-galactose 1-phosphate => UDP-α-D-galactose + α-D-glucopyranose 1-phosphate (EC 2.7.7.12; GALACTURIDYLYLTRANS-RXN)
   no enzyme is linked to this step in the database
   follows step 1
5. α-D-glucopyranose 1-phosphate <=> D-glucopyranose 6-phosphate (EC 5.4.2.2; PHOSPHOGLUCMUT-RXN)
   enzyme: phosphoglucomutase, encoded by Kaladp0101s0022, Kaladp0008s0557, Kaladp0057s0141, Kaladp0064s0039, Kaladp0059s0263

Genes (15): Kaladp0101s0086, Kaladp0008s0068, Kaladp0042s0001, Kaladp0042s0339, Kaladp0003s0012, Kaladp0059s0347, Kaladp0009s0053, Kaladp0095s0777, Kaladp0095s0580, Kaladp0061s0152, Kaladp0101s0022, Kaladp0008s0557, Kaladp0057s0141, Kaladp0064s0039, Kaladp0059s0263

Identifier: PWY-6317
Synonyms: Leloir pathway
Pathway class: Galactose Degradation
Linked pathways: β-D-galactopyranose -> lactose degradation III; α-D-glucopyranose 1-phosphate -> glucose and glucose-1-phosphate degradation; D-glucopyranose 6-phosphate -> glycolysis I (from glucose 6-phosphate)
Evidence in the reference record: experimental

Summary (from the reference record of this pathway):
Summary from MetaCyc: The enzymes of the Leloir pathway (here named galactose degradation I (Leloir pathway)) catalyze the conversion of D-galactose to the more metabolically versatile D-glucopyranose 6-phosphate. This pathway is required since galactose itself cannot be used for glycolysis directly. In most organisms five enzymes are required to catalyze this conversion: a galactose-1-epimerase, a galactokinase, a galactose-1-phosphate uridylyltransferase, a UDP-glucose 4-epimerase, and a β-phosphoglucomutase. Galactose-1-epimerase participates by producing the galactokinase substrate α-D-galactose from its β-anomer [PMID 8647345]. The only product of this pathway is β-D-glucose 6-phosphate. The other product, UDP-α-D-glucose, is consumed by galactose-1-phosphate uridylyltransferase, forming a cycle. The cycle requires an initial amount of UDP-α-D-glucose, which is produced by EC 2.7.7.9, UTP—glucose-1-phosphate uridylyltransferase. The only difference between this pathway and the one described in D-galactose degradation V (Leloir pathway) is at the end of the pathway. Here α-D-glucose 1-phosphate first mutarotates spontaneously to form β-D-glucose 1-phosphate, which is converted to β-D-glucose 6-phosphate by EC 5.4.2.6, β-phosphoglucomutase. In D-galactose degradation V (Leloir pathway) α-D-glucose 1-phosphate is converted directly to D-glucopyranose 6-phosphate by the action of EC 5.4.2.2, phosphoglucomutase (α-D-glucose-1,6-bisphosphate-dependent) or EC 5.4.2.5, phosphoglucomutase (glucose-cofactor).
